Membrane Lipid Metabolism in Bartonella vinsonii subsp berkhoffii str Winnie
Subsystem of EMBL GEMs Bartonella vinsonii subsp berkhoffii str Winnie, a genome-scale metabolic model of Bartonella vinsonii subsp berkhoffii str Winnie. It holds 22 reactions and 14 genes.
The model file names no subsystems; reactions are grouped by the subsystem or pathway that their identifiers have in BiGG, VMH, KEGG or MetaCyc, so a group may be only a fragment of its pathway.

1. Acetyl-CoA acyltransferase (hexadecanoyl-CoA), (r)
   3-Oxooctadecanoyl-CoA + CoA ⇌ Acetyl-CoA + Palmitoyl-CoA (n-C16:0CoA)  (cytosol)

2. Acetyl-CoA C-acyltransferase (tetradecanoyl-CoA) (r), EC 2.3.1.9
   Acetyl-CoA + Tetradecanoyl-CoA (n-C14:0CoA) ⇌ 3-Oxohexadecanoyl-CoA + CoA  (cytosol)

3. 3-hydroxyacyl-CoA dehydrogenase (3-oxohexadecanoyl-CoA), EC 1.1.1.35
   3-Oxohexadecanoyl-CoA + H+ + NADH ⇌ (S)-3-Hydroxyhexadecanoyl-CoA + NAD+  (cytosol)

4. 3-hydroxyacyl-CoA dehydratase (3-hydroxyhexadecanoyl-CoA), EC 4.2.1.74
   (S)-3-Hydroxyhexadecanoyl-CoA ⇌ H2O + Trans-Hexadec-2-enoyl-CoA  (cytosol)

5. 3-cis-2-trans-enoyl-CoA isomerase, EC 5.3.3.8
   Hexadecenoyl-CoA (n-C16:1CoA) ⇌ Trans-Hexadec-2-enoyl-CoA  (cytosol)

6. Acetyl-CoA carboxylase, EC 6.4.1.2
   Acetyl-CoA + ATP + Bicarbonate → ADP + H+ + Malonyl-CoA + Phosphate  (cytosol)
   Genes: WP_010705332.1 and WP_010705333.1 and WP_010705920.1 and WP_015398678.1

7. Malonyl-CoA-ACP transacylase, EC 2.3.1.86
   Acyl carrier protein + Malonyl-CoA ⇌ CoA + Malonyl-[acyl-carrier protein]  (cytosol)
   Genes: WP_015398901.1

8. Fatty acid biosynthesis (n-C12:0)
   Acetoacetyl-ACP + 14 H+ + 4 Malonyl-[acyl-carrier protein] + 10 NADPH → 4 Acyl carrier protein + 4 CO2 + Dodecanoyl-ACP (n-C12:0ACP) + 5 H2O + 10 NADP+  (cytosol)
   Genes: (WP_010704613.1 and WP_010704615.1 and WP_010705025.1 and WP_015398713.1) or (WP_010704613.1 and WP_010704615.1 and WP_010705025.1 and WP_015398902.1) or (WP_010704613.1 and WP_010705025.1 and WP_015398713.1 and WP_015398867.1) or (WP_010704613.1 and WP_010705025.1 and WP_015398867.1 and WP_015398902.1)

9. Acetyl-CoA ACP transacylase, EC 2.3.1.86
   Acyl carrier protein + Acetyl-CoA ⇌ Acetyl-ACP + CoA  (cytosol)
   Genes: WP_015398713.1 or WP_015398902.1 or WP_015399101.1 or (WP_004860281.1 and WP_015399101.1)

10. Beta-ketoacyl-ACP synthase, EC 2.3.1.86
   Acetyl-ACP + H+ + Malonyl-[acyl-carrier protein] → Acyl carrier protein + Acetoacetyl-ACP + CO2  (cytosol)
   Genes: WP_015398713.1 or WP_015398902.1 or WP_015399101.1 or WP_015399114.1

11. Fatty acid biosynthesis (n-C14:0)
   Acetoacetyl-ACP + 17 H+ + 5 Malonyl-[acyl-carrier protein] + 12 NADPH → 5 Acyl carrier protein + 5 CO2 + 6 H2O + Myristoyl-ACP (n-C14:0ACP) + 12 NADP+  (cytosol)
   Genes: (WP_010704613.1 and WP_010704615.1 and WP_010705025.1 and WP_015398713.1) or (WP_010704613.1 and WP_010704615.1 and WP_010705025.1 and WP_015398902.1) or (WP_010704613.1 and WP_010705025.1 and WP_015398713.1 and WP_015398867.1) or (WP_010704613.1 and WP_010705025.1 and WP_015398867.1 and WP_015398902.1)

12. Fatty acid biosynthesis (n-C14:1)
   Acetoacetyl-ACP + 16 H+ + 5 Malonyl-[acyl-carrier protein] + 11 NADPH → 5 Acyl carrier protein + 5 CO2 + 6 H2O + 11 NADP+ + Cis-tetradec-7-enoyl-[acyl-carrier protein] (n-C14:1)  (cytosol)
   Genes: WP_010704613.1 and WP_010704615.1 and WP_010705025.1 and WP_015398713.1 and WP_015398867.1

13. Fatty acid biosynthesis (n-C16:0)
   Acetoacetyl-ACP + 20 H+ + 6 Malonyl-[acyl-carrier protein] + 14 NADPH → 6 Acyl carrier protein + 6 CO2 + 7 H2O + 14 NADP+ + Palmitoyl-ACP (n-C16:0ACP)  (cytosol)
   Genes: (WP_010704613.1 and WP_010704615.1 and WP_010705025.1 and WP_015398713.1) or (WP_010704613.1 and WP_010704615.1 and WP_010705025.1 and WP_015398902.1) or (WP_010704613.1 and WP_010705025.1 and WP_015398713.1 and WP_015398867.1) or (WP_010704613.1 and WP_010705025.1 and WP_015398867.1 and WP_015398902.1)

14. Fatty acid biosynthesis (n-C16:1)
   Acetoacetyl-ACP + 19 H+ + 6 Malonyl-[acyl-carrier protein] + 13 NADPH → 6 Acyl carrier protein + 6 CO2 + 7 H2O + Cis-hexadec-9-enoyl-[acyl-carrier protein] (n-C16:1) + 13 NADP+  (cytosol)
   Genes: WP_010704613.1 and WP_010704615.1 and WP_010705025.1 and WP_015398713.1 and WP_015398867.1

15. 3-hydroxy-myristoyl-ACP synthesis
   Dodecanoyl-ACP (n-C12:0ACP) + 2 H+ + Malonyl-[acyl-carrier protein] + NADPH → (R)-3-Hydroxytetradecanoyl-[acyl-carrier protein] + Acyl carrier protein + CO2 + NADP+  (cytosol)
   Genes: (WP_010705025.1 and WP_015398713.1) or (WP_010705025.1 and WP_015398902.1)

16. Beta-ketoacyl-ACP synthase (2), EC 2.3.1.180
   Acetyl-CoA + H+ + Malonyl-[acyl-carrier protein] → Acetoacetyl-ACP + CO2 + CoA  (cytosol)
   Genes: WP_015398902.1 or WP_015399101.1

17. Malonyl-ACP decarboxylase, EC 4.1.1.87
   H+ + Malonyl-[acyl-carrier protein] → Acetyl-ACP + CO2  (cytosol)
   Genes: WP_015398713.1 or WP_015398902.1 or WP_015399101.1

18. Acyl-CoA dehydrogenase (tetradecanoyl-CoA), EC 1.3.99.3
   FAD + Tetradecanoyl-CoA (n-C14:0CoA) ⇌ FADH2 + Trans-Tetradec-2-enoyl-CoA  (cytosol)

19. 3-cis-2-trans-enoyl-CoA isomerase, EC 5.3.3.8
   Tetradecenoyl-CoA (n-C14:1CoA) ⇌ Trans-Tetradec-2-enoyl-CoA  (cytosol)

20. 3-cis-2-trans-enoyl-CoA isomerase, EC 5.3.3.8
   Octadecenoyl-CoA (n-C18:1CoA) ⇌ Trans-Octadec-2-enoyl-CoA  (cytosol)

21. 3-hydroxyacyl-CoA dehydratase (3-hydroxyoctadecanoyl-CoA), EC 4.2.1.134
   (S)-3-Hydroxyoctadecanoyl-CoA ⇌ H2O + Trans-Octadec-2-enoyl-CoA  (cytosol)

22. 3-hydroxyacyl-CoA dehydrogenase (3-oxooctadecanoyl-CoA), peroxisomal, EC 1.1.1.35
   3-Oxooctadecanoyl-CoA + H+ + NADH ⇌ (S)-3-Hydroxyoctadecanoyl-CoA + NAD+  (cytosol)